# Parkinson disease - Panthera tigris altaica (Amur tiger)
KEGG pathway ptg05012
Organism: Panthera tigris altaica (Amur tiger) (Eukaryotes > Animals > Mammals > Carnivora)
The steps and any description are KEGG's general ones. This genome's genes are matched to them by orthology.
Class: Human Diseases > Neurodegenerative disease

Parkinson disease (PD) is a progressive neurodegenerative movement disorder that results primarily from the death of dopaminergic (DA) neurons in the substantia nigra pars compacta (SNc). Both environmental factors and mutations in familial PD-linked genes such as SNCA, Parkin, DJ-1, PINK1 and LRRK2 are associated with PD pathogenesis. These pathogenic mutations and environmental factors are known to cause disease due to oxidative stress, intracellular Ca2+ homeostasis impairment, mitochondrial dysfunctions and altered protein handling compromising key roles of DA neuronal function and survival. The demise of DA neurons located in the SNc leads to a drop in the dopaminergic input to the striatum, which is hypothesized to impede movement by inducing hypo and hyper activity in striatal spiny projection neurons (SPNs) of the direct (dSPNs) and indirect (iSPNs) pathways in the basal ganglia, respectively.

Interactions and regulation (reference wiring, genes placed by orthology):
* Key: -> activation, -| inhibition, => induced expression, =| repressed expression, --- binding, -+- dissociation, ..> indirect effect, -/- lost interaction, ... state change.
* UBA1/UBA7/102966805 [UBE1] --- UBA52 group (UBA52, RPS27A, UBB, UBC, 102955553 [RP-S27Ae])
* PARK2 -/- UBE2L3/UBE2L6; the complex of PSMA6 group (PSMA6, PSMA2, PSMA4, PSMA8, PSMA7, PSMA5, PSMA1, PSMA3, PSMB6, PSMB7, PSMB3, PSMB2, PSMB5, PSMB1, PSMB4) + PSMC2 group (PSMC2, PSMC1, PSMC4, PSMC6, PSMC3, PSMC5, PSMD2, PSMD1, PSMD3, PSMD9, PSMD12, PSMD11, PSMD6, PSMD7, PSMD13, PSMD4, PSMD14, PSMD8, ADRM1, SEM1); SNCA; GPR37; SEPT5; SNCAIP
* UBE2L3/UBE2L6 --- UBA52 group
* UBA52 group --- UBA52 group
* SNCA -| the complex of PSMA6 group + PSMC2 group
* SNCA -| HSPA5
* HSPA5 -| ATF6; ERN1; EIF2AK3
* ATF6 => DDIT3
* EIF2AK3 -> EIF2S1
* EIF2S1 -> ATF4
* ATF4 => DDIT3
* ERN1 -> XBP1
* Adenosine -> ADORA2A
* ADORA2A -> GNAL/GNAS
* GNAL/GNAS -> ADCY5
* ADCY5 -> 3',5'-Cyclic AMP
* 3',5'-Cyclic AMP -> PRKACA/PRKACB
* Calcium cation -> CALML4 group (CALML4, CALML6, CALM1, CALM3, CALM2, CALML3, 102960923 [CALM], 102963939 [CALM], 102971520 [CALM])
* CALML4 group -> CAMK2D group (CAMK2D, CAMK2G, CAMK2B, CAMK2A)
* CAMK2D group -> MAPT (phosphorylation)
* PARK2 -> PLCG1
* PLCG1 -> D-myo-Inositol 1,4,5-trisphosphate; Diacylglycerol
* D-myo-Inositol 1,4,5-trisphosphate -> ITPR1/ITPR2/ITPR3
* ITPR1/ITPR2/ITPR3 -> Calcium cation
* PARK2 -/- MAOB/MAOA
* SNCA -/- TH
* Dopamine -/- DRD2; DRD1
* DRD2 -/- GNAI3/GNAI1/GNAI2
* GNAI3/GNAI1/GNAI2 -/- ADCY5
* DRD1 -/- GNAL/GNAS
* GNAL/GNAS -/- ADCY5
* ADCY5 -/- 3',5'-Cyclic AMP
* 3',5'-Cyclic AMP -/- PRKACA/PRKACB
* SNCA -| SLC18A2/SLC18A1
* Rotenone -| NDUFV1 group (NDUFV1, NDUFV2, NDUFV3, NDUFA1, NDUFA2, NDUFA3, NDUFA4L2, NDUFA4, NDUFA5, NDUFA6, NDUFA7, NDUFA8, NDUFA9, NDUFA10, NDUFAB1, NDUFA11, NDUFA12, NDUFA13, NDUFB1, NDUFB2, NDUFB3, NDUFB4, NDUFB5, NDUFB6, NDUFB8, NDUFB9, NDUFB10, NDUFB11, NDUFS1, NDUFS2, NDUFS3, NDUFS4, NDUFS5, NDUFS6, NDUFS7, NDUFS8, NDUFC1, NDUFC2, 102950382 [NDUFA1], 102960858 [NDUFA1], 102967094 [NDUFS6], 102950278 [NDUFS8])
* Manganese -| SDHA group (SDHA, SDHB, SDHC, SDHD)
* 1-Methyl-4-phenylpyridinium -| NDUFV1 group
* PINK1 -| NDUFV1 group
* SNCA -| NDUFV1 group
* Calcium cation -> VDAC1 group (VDAC1, SLC25A4, SLC25A6, SLC25A31, SLC25A5, PPIF, VDAC2, VDAC3, 102962163 [SLC25A4S])
* VDAC1 group -> 102952864 [CYC]/102960081 [CYC]/102966744 [CYC]
* 102952864 [CYC]/102960081 [CYC]/102966744 [CYC] -> CASP9
* CASP9 -> CASP3
* TRAP1 -| 102952864 [CYC]/102960081 [CYC]/102966744 [CYC]
* PINK1 -/- HTRA2
* HTRA2 -| 102952864 [CYC]/102960081 [CYC]/102966744 [CYC]
* APAF1 -> CASP9
* Maneb -| 102964791 [UQCRFS1] group (102964791 [UQCRFS1], 102954021 [CYC1], 102967145 [QCR1], 102961769 [QCR2], 102972429 [QCR6], 102958491 [QCR7], 102961512 [QCR8], 107179658 [QCR9], 102953539 [QCR10])
* PINK1 -/- PARK2
* PARK2 -/- MFN1/MFN2
* PARK7 -/- BCL2L1
* BCL2L1 -/- BAX
* BAX -> 102952864 [CYC]/102960081 [CYC]/102966744 [CYC]
* PARK2 -/- BAX
* SNCA -| KIF5B group (KIF5B, KIF5A, KIF5C, KLC4, KLC2, KLC1, KLC3)
* PARK7 -/- MAP3K5; NFE2L2; TP53
* TP53 => DUSP1
* MAP3K5 -> MAPK8/MAPK10/MAPK9
* NFE2L2 => TXN2/102969693 [TXN]
* TUBA8 group (TUBA8, TUBA1C, TUBA4A, TUBAL3, 102951399 [TUBA], 102953141 [TUBA], 102954023 [TUBA]) --- TUBB6 group (TUBB6, TUBB, TUBB4A, TUBB4B, 102955872 [TUBB], 102963137 [TUBB], 102963413 [TUBB], 102971239 [TUBB])
* Reactive oxygen species -| KEAP1; TXN2/102969693 [TXN]
* TXN2/102969693 [TXN] -| MAP3K5
* KEAP1 -| NFE2L2

Genes:
* SDHA (102949810): succinate dehydrogenase complex flavoprotein subunit A [K00234; EC 1.3.5.1]
* SDHB (102961107): succinate dehydrogenase complex iron sulfur subunit B [K00235; EC 1.3.5.1]
* SDHC (102958685): succinate dehydrogenase complex subunit C [K00236]
* SDHD (102952867): succinate dehydrogenase complex subunit D [K00237]
* MAOB (102961494): amine oxidase [flavin-containing] B [K00274; EC 1.4.3.4]
* MAOA (102961954): monoamine oxidase A [K00274; EC 1.4.3.4]
* 102964791: cytochrome b-c1 complex subunit Rieske, mitochondrial [K00411; EC 7.1.1.8]
* 102954021: cytochrome c1, heme protein, mitochondrial [K00413]
* 102967145: cytochrome b-c1 complex subunit 1, mitochondrial [K00414]
* 102961769: cytochrome b-c1 complex subunit 2, mitochondrial [K00415]
* 102972429: cytochrome b-c1 complex subunit 6, mitochondrial [K00416]
* 102958491: cytochrome b-c1 complex subunit 7 [K00417]
* 102961512: cytochrome b-c1 complex subunit 8 [K00418]
* 107179658: cytochrome b-c1 complex subunit 9 [K00419]
* 102953539: cytochrome b-c1 complex subunit 10 [K00420]
* TH (102954972): tyrosine hydroxylase [K00501; EC 1.14.16.2]
* PLCG1 (102952137): phospholipase C gamma 1 [K01116; EC 3.1.4.11]
* APAF1 (102964536): apoptotic peptidase activating factor 1 [K02084]
* ATP5F1 (102964967): ATP synthase, H+ transporting, mitochondrial Fo complex subunit B1 [K02127]
* ATP5G3 (102954327): ATP synthase, H+ transporting, mitochondrial Fo complex subunit C3 (subunit 9) [K02128]
* ATP5G2 (102957105): ATP synthase, H+ transporting, mitochondrial Fo complex subunit C2 (subunit 9) [K02128]
* 102965976: ATP synthase F(0) complex subunit C2, mitochondrial [K02128]
* ATP5G1 (102968775): ATP synthase, H+ transporting, mitochondrial Fo complex subunit C1 (subunit 9) [K02128]
* ATP5J (102959999): ATP synthase, H+ transporting, mitochondrial Fo complex subunit F6 [K02131]
* ATP5A1 (102953511): ATP synthase, H+ transporting, mitochondrial F1 complex, alpha subunit 1, cardiac muscle [K02132]
* ATP5B (102970698): ATP synthase, H+ transporting, mitochondrial F1 complex, beta polypeptide [K02133; EC 7.1.2.2]
* ATP5D (102948494): ATP synthase, H+ transporting, mitochondrial F1 complex, delta subunit [K02134]
* ATP5E (107179784): ATP synthase, H+ transporting, mitochondrial F1 complex, epsilon subunit [K02135]
* ATP5C1 (102972172): ATP synthase, H+ transporting, mitochondrial F1 complex, gamma polypeptide 1 [K02136]
* ATP5O (102959044): ATP synthase, H+ transporting, mitochondrial F1 complex, O subunit [K02137]
* ATP5H (102966183): ATP synthase, H+ transporting, mitochondrial Fo complex subunit D [K02138]
* BAX (102949153): BCL2 associated X, apoptosis regulator [K02159]
* CALML4 (102950182): calmodulin like 4 [K02183]
* CALML6 (102950842): calmodulin like 6 [K02183]
* CALM1 (102951822): calmodulin 1 [K02183]
* CALM3 (102953457): calmodulin 3 [K02183]
* CALM2 (102954552): calmodulin 2 [K02183]
* 102960923: calmodulin-like [K02183]
* 102963939: calmodulin-like [K02183]
* CALML3 (102964234): calmodulin-like protein 3 [K02183]
* 102971520: calmodulin-alpha-like [K02183]
* CASP3 (102954729): caspase 3 [K02187; EC 3.4.22.56]
* 102949741: cytochrome c oxidase subunit 4 isoform 2, mitochondrial [K02263]
* COX4 (102968374): cytochrome c oxidase subunit 4 isoform 1, mitochondrial [K02263]
* 102965948: cytochrome c oxidase subunit 5A, mitochondrial-like [K02264]
* 102972662: cytochrome c oxidase subunit 5A, mitochondrial [K02264]
* 102970017: cytochrome c oxidase subunit 5B, mitochondrial [K02265]
* 102954128: cytochrome c oxidase subunit 6A1, mitochondrial [K02266]
* 102959733: cytochrome c oxidase subunit 6A2, mitochondrial [K02266]
* 102959649: cytochrome c oxidase subunit 6B1 [K02267]
* 102969700: cytochrome c oxidase subunit 6B1-like [K02267]
* 107181236: cytochrome c oxidase subunit 6B1-like [K02267]
* 102964462: cytochrome c oxidase subunit 6C [K02268]
* 102955153: cytochrome c oxidase subunit 7A2, mitochondrial [K02270]
* 102967026: cytochrome c oxidase subunit 7A-related protein, mitochondrial [K02270]
* 102969642: cytochrome c oxidase subunit 7A1, mitochondrial [K02270]
* 102951800: cytochrome c oxidase subunit 7B, mitochondrial [K02271]
* 102970291: cytochrome c oxidase subunit 7B2, mitochondrial [K02271]
* 102954518: cytochrome c oxidase subunit 7C, mitochondrial [K02272]
* 102967492: cytochrome c oxidase subunit 7C, mitochondrial [K02272]
* 102960097: cytochrome c oxidase subunit 8A, mitochondrial [K02273]
* PSMA1 (102967599): proteasome subunit alpha 1 [K02725; EC 3.4.25.1]
* PSMA2 (102959910): proteasome subunit alpha 2 [K02726; EC 3.4.25.1]
* PSMA3 (102957937): proteasome subunit alpha 3 [K02727; EC 3.4.25.1]
* PSMA4 (102964813): proteasome subunit alpha 4 [K02728; EC 3.4.25.1]
* PSMA5 (102953650): proteasome subunit alpha 5 [K02729; EC 3.4.25.1]
* PSMA6 (102956413): proteasome subunit alpha 6 [K02730; EC 3.4.25.1]
* PSMA8 (102960768): proteasome subunit alpha 8 [K02731; EC 3.4.25.1]
* PSMA7 (102961604): proteasome subunit alpha 7 [K02731; EC 3.4.25.1]
* PSMB1 (102973035): proteasome subunit beta 1 [K02732; EC 3.4.25.1]
* PSMB2 (102956128): proteasome subunit beta 2 [K02734; EC 3.4.25.1]
* PSMB3 (102954945): proteasome subunit beta 3 [K02735; EC 3.4.25.1]
* PSMB4 (102956212): proteasome subunit beta 4 [K02736; EC 3.4.25.1]
* PSMB5 (102967110): proteasome subunit beta 5 [K02737; EC 3.4.25.1]
* PSMB6 (102971535): proteasome subunit beta 6 [K02738; EC 3.4.25.1]
* PSMB7 (102950937): proteasome subunit beta 7 [K02739; EC 3.4.25.1]
* UBA52 (102955927): ubiquitin A-52 residue ribosomal protein fusion product 1 [K02927]
* 102955553: ubiquitin-40S ribosomal protein S27a-like [K02977]
* RPS27A (102964668): ribosomal protein S27a [K02977]
* PSMD2 (102970133): proteasome 26S subunit, non-ATPase 2 [K03028]
* PSMD4 (102952652): proteasome 26S subunit, non-ATPase 4 [K03029]
* PSMD14 (102972721): proteasome 26S subunit, non-ATPase 14 [K03030]
* PSMD8 (102962507): proteasome 26S subunit, non-ATPase 8 [K03031]
* PSMD1 (102968765): proteasome 26S subunit, non-ATPase 1 [K03032]
* PSMD3 (102965316): proteasome 26S subunit, non-ATPase 3 [K03033]
* PSMD12 (102960839): proteasome 26S subunit, non-ATPase 12 [K03035]
* PSMD11 (102969027): proteasome 26S subunit, non-ATPase 11 [K03036]
* PSMD6 (102966651): proteasome 26S subunit, non-ATPase 6 [K03037]
* PSMD7 (102957237): proteasome 26S subunit, non-ATPase 7 [K03038]
* PSMD13 (102949162): proteasome 26S subunit, non-ATPase 13 [K03039]
* PSMC2 (102972186): proteasome 26S subunit, ATPase 2 [K03061]
* PSMC1 (102952413): proteasome 26S subunit, ATPase 1 [K03062]
* PSMC4 (102952740): proteasome 26S subunit, ATPase 4 [K03063]
* PSMC6 (102963735): proteasome 26S subunit, ATPase 6 [K03064]
* PSMC3 (102964237): proteasome 26S subunit, ATPase 3 [K03065]
* PSMC5 (102951790): proteasome 26S subunit, ATPase 5 [K03066]
* UBA1 (102964908): ubiquitin like modifier activating enzyme 1 [K03178; EC 6.2.1.45]
* 102966805: ubiquitin-like modifier-activating enzyme 1 [K03178; EC 6.2.1.45]
* EIF2S1 (102962011): eukaryotic translation initiation factor 2 subunit alpha [K03237]
* TXN2 (102963917): thioredoxin 2 [K03671]
* 102969693: thioredoxin [K03671]
* NDUFS1 (102951216): NADH:ubiquinone oxidoreductase core subunit S1 [K03934; EC 7.1.1.2]
* NDUFS2 (102956606): NADH:ubiquinone oxidoreductase core subunit S2 [K03935; EC 7.1.1.2]
* NDUFS3 (102967222): NADH:ubiquinone oxidoreductase core subunit S3 [K03936; EC 7.1.1.2]
* NDUFS4 (102954909): NADH:ubiquinone oxidoreductase subunit S4 [K03937]
* NDUFS5 (102967539): NADH:ubiquinone oxidoreductase subunit S5 [K03938]
* 102967094: NADH dehydrogenase [ubiquinone] iron-sulfur protein 6, mitochondrial-like [K03939]
* NDUFS6 (107179064): NADH:ubiquinone oxidoreductase subunit S6 [K03939]
* NDUFS7 (102972527): NADH:ubiquinone oxidoreductase core subunit S7 [K03940; EC 7.1.1.2]
* 102950278: NADH-quinone oxidoreductase subunit I-like [K03941; EC 7.1.1.2]
* NDUFS8 (102963800): NADH:ubiquinone oxidoreductase core subunit S8 [K03941; EC 7.1.1.2]
* NDUFV1 (102964581): NADH:ubiquinone oxidoreductase core subunit V1 [K03942; EC 7.1.1.2]
* NDUFV2 (102966551): NADH:ubiquinone oxidoreductase core subunit V2 [K03943; EC 7.1.1.2]
* NDUFV3 (102965900): NADH:ubiquinone oxidoreductase subunit V3 [K03944]
* 102950382: NADH dehydrogenase [ubiquinone] 1 alpha subcomplex subunit 1-like [K03945]
* 102960858: NADH dehydrogenase [ubiquinone] 1 alpha subcomplex subunit 1-like [K03945]
* NDUFA1 (102964097): NADH:ubiquinone oxidoreductase subunit A1 [K03945]
* NDUFA2 (102955496): NADH:ubiquinone oxidoreductase subunit A2 [K03946]
* NDUFA3 (102957607): NADH:ubiquinone oxidoreductase subunit A3 [K03947]
* NDUFA4L2 (102951077): NDUFA4, mitochondrial complex associated like 2 [K03948]
* NDUFA4 (102961267): NDUFA4, mitochondrial complex associated [K03948]
* NDUFA5 (102962666): NADH:ubiquinone oxidoreductase subunit A5 [K03949]
* NDUFA6 (102963930): NADH:ubiquinone oxidoreductase subunit A6 [K03950]
* NDUFA7 (102963683): NADH:ubiquinone oxidoreductase subunit A7 [K03951]
* NDUFA8 (102966891): NADH:ubiquinone oxidoreductase subunit A8 [K03952]
* NDUFA9 (102958206): NADH:ubiquinone oxidoreductase subunit A9 [K03953]
* NDUFA10 (102962736): NADH:ubiquinone oxidoreductase subunit A10 [K03954]
* NDUFAB1 (102953991): NADH:ubiquinone oxidoreductase subunit AB1 [K03955]
* NDUFA11 (102972128): NADH:ubiquinone oxidoreductase subunit A11 [K03956]
* NDUFB1 (102970864): NADH:ubiquinone oxidoreductase subunit B1 [K03957]
* NDUFB2 (102968764): NADH:ubiquinone oxidoreductase subunit B2 [K03958]
* NDUFB3 (102964265): NADH:ubiquinone oxidoreductase subunit B3 [K03959]
* NDUFB4 (102960332): NADH:ubiquinone oxidoreductase subunit B4 [K03960]
* NDUFB5 (102962692): NADH:ubiquinone oxidoreductase subunit B5 [K03961]
* NDUFB6 (102951920): NADH:ubiquinone oxidoreductase subunit B6 [K03962]
* NDUFB8 (102951766): NADH:ubiquinone oxidoreductase subunit B8 [K03964]
* NDUFB9 (102953273): NADH:ubiquinone oxidoreductase subunit B9 [K03965]
* NDUFB10 (102968755): NADH:ubiquinone oxidoreductase subunit B10 [K03966]
* NDUFC1 (102953727): NADH:ubiquinone oxidoreductase subunit C1 [K03967]
* NDUFC2 (102966043): NADH:ubiquinone oxidoreductase subunit C2 [K03968]
* DRD1 (102959390): dopamine receptor D1 [K04144]
* DRD2 (102962968): dopamine receptor D2 [K04145]
* GPR37 (102965323): G protein-coupled receptor 37 [K04243]
* ADORA2A (102957340): adenosine A2a receptor [K04266]
* PRKACA (102948983): protein kinase cAMP-activated catalytic subunit alpha [K04345; EC 2.7.11.11]
* PRKACB (102972158): protein kinase cAMP-activated catalytic subunit beta [K04345; EC 2.7.11.11]
* ATF4 (102950077): activating transcription factor 4 [K04374]
* MAPT (102967519): microtubule associated protein tau [K04380]
* CASP9 (102967404): caspase 9 [K04399; EC 3.4.22.62]
* MAP3K5 (102960317): mitogen-activated protein kinase kinase kinase 5 [K04426; EC 2.7.11.25]
* MAPK8 (102950880): mitogen-activated protein kinase 8 [K04440; EC 2.7.11.24]
* MAPK10 (102959159): mitogen-activated protein kinase 10 [K04440; EC 2.7.11.24]
* MAPK9 (102963096): mitogen-activated protein kinase 9 [K04440; EC 2.7.11.24]
* TP53 (102962571): tumor protein p53 [K04451]
* DDIT3 (102965918): DNA damage inducible transcript 3 [K04452]
* CAMK2D (102950197): calcium/calmodulin dependent protein kinase II delta [K04515; EC 2.7.11.17]
* CAMK2G (102957556): calcium/calmodulin dependent protein kinase II gamma [K04515; EC 2.7.11.17]
* CAMK2B (102964851): calcium/calmodulin dependent protein kinase II beta [K04515; EC 2.7.11.17]
* CAMK2A (102966494): calcium/calmodulin dependent protein kinase II alpha [K04515; EC 2.7.11.17]
* SNCA (102948486): synuclein alpha [K04528]
* UBE2L3 (102959800): ubiquitin conjugating enzyme E2 L3 [K04552; EC 2.3.2.23]
* UBE2L6 (102971733): ubiquitin conjugating enzyme E2 L6 [K04553; EC 2.3.2.23]
* UBE2J2 (102971749): ubiquitin conjugating enzyme E2 J2 [K04554; EC 2.3.2.23]
* UBE2G2 (102972011): ubiquitin conjugating enzyme E2 G2 [K04555; EC 2.3.2.23]
* PARK2 (102964689): parkin RBR E3 ubiquitin protein ligase [K04556; EC 2.3.2.31]
* SEPT5 (102960567): septin 5 [K04557]
* SNCAIP (102972582): synphilin-1 [K04558]
* SOD1 (102956226): superoxide dismutase 1 [K04565; EC 1.15.1.1]
* BCL2L1 (102950221): BCL2 like 1 [K04570]
* GNAI3 (102951159): G protein subunit alpha i3 [K04630]
* GNAI1 (102954501): G protein subunit alpha i1 [K04630]
* GNAI2 (102962946): G protein subunit alpha i2 [K04630]
* GNAS (102964541): GNAS complex locus [K04632]
* GNAL (102952450): guanine nucleotide-binding protein G(olf) subunit alpha [K04633]
* ITPR1 (102963245): inositol 1,4,5-trisphosphate receptor type 1 [K04958]
* ITPR2 (102971840): inositol 1,4,5-trisphosphate receptor type 2 [K04959]
* ITPR3 (102967639): inositol 1,4,5-trisphosphate receptor type 3 [K04960]
* RYR3 (102961931): ryanodine receptor 3 [K04963]
* SLC6A3 (102971363): solute carrier family 6 (neurotransmitter transporter, dopamine) member 3 [K05036]
* UCHL1 (102949487): ubiquitin C-terminal hydrolase L1 [K05611; EC 3.4.19.12]
* NFE2L2 (102949833): nuclear factor, erythroid 2 like 2 [K05638]
* PARK7 (102959550): Parkinsonism associated deglycase [K05687; EC 3.5.1.124]
* PINK1 (102955123): PTEN induced putative kinase 1 [K05688; EC 2.7.11.1]
* VDAC1 (102959401): voltage dependent anion channel 1 [K05862]
* SLC25A4 (102960718): solute carrier family 25 member 4 [K05863]
* 102962163: ADP/ATP translocase 2-like [K05863]
* SLC25A6 (102966182): solute carrier family 25 member 6 [K05863]
* SLC25A31 (102971432): solute carrier family 25 member 31 [K05863]
* SLC25A5 (102972215): solute carrier family 25 member 5 [K05863]
* MFN2 (102972369): mitofusin 2 [K06030; EC 3.6.5.-]
* ADRM1 (102961319): adhesion regulating molecule 1 [K06691]
* PSMD9 (102971583): proteasome 26S subunit, non-ATPase 9 [K06693]
* TUBA8 (102950928): tubulin alpha 8 [K07374]
* 102951399: tubulin alpha-8 chain [K07374]
* 102953141: tubulin alpha-1A chain [K07374]
* TUBA1C (102953725): tubulin alpha-1C chain [K07374]
* 102954023: tubulin alpha-1A chain-like [K07374]
* TUBA4A (102962068): tubulin alpha 4a [K07374]
* TUBAL3 (102969257): tubulin alpha like 3 [K07374]
* TUBB6 (102949211): tubulin beta 6 class V [K07375]
* 102955872: tubulin beta chain-like [K07375]
* 102963137: tubulin beta-2B chain-like [K07375]
* TUBB (102963307): tubulin beta class I [K07375]
* 102963413: tubulin beta-2B chain-like [K07375]
* TUBB4A (102969214): tubulin beta 4A class IVa [K07375]
* 102971239: uncharacterized LOC102971239 [K07375]
* TUBB4B (102971736): tubulin beta 4B class IVb [K07375]
* ADCY5 (102969833): adenylate cyclase 5 [K08045; EC 4.6.1.1]
* SLC18A2 (102970532): MFS transporter, DHA1 family, solute carrier family 18 (vesicular amine transporter), member A1/2 [K08155]
* SLC18A1 (102970567): MFS transporter, DHA1 family, solute carrier family 18 (vesicular amine transporter), member A1/2 [K08155]
* HTRA2 (102968855): HtrA serine peptidase 2 [K08669; EC 3.4.21.108]
* 102952864: cytochrome c-like [K08738]
* 102960081: cytochrome c [K08738]
* 102966744: cytochrome c 2-like [K08738]
* UBB (102950367): ubiquitin B [K08770]
* UBC (102960985): ubiquitin B/C [K08770]
* LRRK2 (102957332): leucine rich repeat kinase 2 [K08844; EC 2.7.11.1]
* ERN1 (102955540): endoplasmic reticulum to nucleus signaling 1 [K08852; EC 2.7.11.1, 3.1.26.-]
* EIF2AK3 (102963843): eukaryotic translation initiation factor 2 alpha kinase 3 [K08860; EC 2.7.11.1]
* XBP1 (102961098): X-box binding protein 1 [K09027]
* ATF6 (102967171): activating transcription factor 6 [K09054]
* TRAP1 (102968413): TNF receptor-associated protein 1 [K09488]
* HSPA5 (102953749): heat shock protein family A (Hsp70) member 5 [K09490; EC 5.6.1.10]
* PPIF (102969541): peptidylprolyl isomerase F [K09565; EC 5.2.1.8]
* KIF5B (102965837): kinesin family member 5B [K10396; EC 5.6.1.3]
* KIF5A (102967932): kinesin family member 5A [K10396; EC 5.6.1.3]
* KIF5C (102971278): kinesin family member 5C [K10396; EC 5.6.1.3]
* KLC4 (102962356): kinesin light chain 4 [K10407]
* KLC2 (102966188): kinesin light chain 2 [K10407]
* KLC1 (102970489): kinesin light chain 1 [K10407]
* KLC3 (102971570): kinesin light chain 3 [K10407]
* KEAP1 (102969048): kelch like ECH associated protein 1 [K10456]
* UBE2G1 (102972874): ubiquitin conjugating enzyme E2 G1 [K10575; EC 2.3.2.23]
* UBE2J1 (102967950): ubiquitin conjugating enzyme E2 J1 [K10578; EC 2.3.2.23]
* UBA7 (102956012): ubiquitin like modifier activating enzyme 7 [K10698; EC 6.2.1.45]
* SEM1 (102970278): SEM1, 26S proteasome complex subunit [K10881]
* NDUFB11 (102964329): NADH:ubiquinone oxidoreductase subunit B11 [K11351]
* NDUFA12 (102956958): NADH:ubiquinone oxidoreductase subunit A12 [K11352]
* NDUFA13 (102966469): NADH:ubiquinone oxidoreductase subunit A13 [K11353]
* SLC39A2 (102952470): solute carrier family 39 member 2 [K14709]
* SLC39A1 (102952829): solute carrier family 39 member 1 [K14709]
* SLC39A3 (102963052): solute carrier family 39 member 3 [K14709]
* SLC39A4 (102950811): solute carrier family 39 member 4 [K14710]
* SLC39A5 (102965391): solute carrier family 39 member 5 [K14711]
* SLC39A6 (102961332): solute carrier family 39 member 6 [K14712]
* SLC39A7 (102953347): solute carrier family 39 member 7 [K14713]
* SLC39A8 (102951767): solute carrier family 39 member 8 [K14714]
* SLC39A9 (102954991): solute carrier family 39 member 9 [K14715]
* SLC39A10 (102957075): solute carrier family 39 member 10 [K14716]
* SLC39A11 (102968504): solute carrier family 39 member 11 [K14717]
* SLC39A12 (102965007): solute carrier family 39 member 12 [K14718]
* SLC39A13 (102951950): solute carrier family 39 member 13 [K14719]
* SLC39A14 (102948590): solute carrier family 39 member 14 [K14720]
* VDAC2 (102951163): voltage dependent anion channel 2 [K15040]
* VDAC3 (102962706): voltage dependent anion channel 3 [K15041]
* MCU (102969716): mitochondrial calcium uniporter [K20858]
* DUSP1 (102960774): dual specificity phosphatase 1 [K21278; EC 3.1.3.16, 3.1.3.48]
* MFN1 (102964193): mitofusin 1 [K21356; EC 3.6.5.-]
* SLC11A2 (102965906): solute carrier family 11 member 2 [K21398]
